Guanine degradation in Oryzias melastigma

Class: Purine metabolism. Proteins placed by automatic annotation (unreviewed entries).

Sub-pathway: xanthine from guanine
Step 1 of 1: guanine deaminase (EC 3.5.4.3). Genes: ENSOMEG00000008579.1 (A0A3B3BQQ5)
  guanine + H2O + H(+) = xanthine + NH4(+) [RHEA:14665]
